Oxidative phosphorylation in Micromonospora phaseoli

Class: Energy metabolism. Proteins placed by automatic annotation (unreviewed entries).

Member: cytochrome-c oxidase (EC 7.1.1.9). Genes: SAMN05443287_104294 (A0A1H6YP69), SAMN05443287_110141 (A0A1H7CZ13)
  4 Fe(II)-[cytochrome c] + O2 + 8 H(+)(in) = 4 Fe(III)-[cytochrome c] + 2 H2O + 4 H(+)(out) [RHEA:11436]
